Reactions with no subsystem in Faecalibacillus intestinalis
Subsystem of 1982626.4 (emmamglass/ProbioticsAndWomensHealth), a genome-scale metabolic model of Faecalibacillus intestinalis. It holds 82 reactions and 151 genes.
The model names genes by KEGG entries, such as erm:EYR00_13765. These are probably homologs, not this organism's own genes.

1. 6-Phospho-Beta-D-Glucosyl-(1->4)-D-Glucose 6-Phosphoglucohydrolase (rxn15078_c), EC 3.2.1.86
   H2O + cellobiose 6-phoshate <=> beta-D-Glucose + beta-D-Glucose 6-phosphate  (cytosol)
   Genes: erm:EYR00_13765 or erm:EYR00_07500 or erm:EYR00_00545 or ciu:G4D55_09455 or erm:EYR00_04645 or efc:EFAU004_00368 or csr:Cspa_c47730 or cbv:U729_1026 or ebm:SG0102_00080 or erm:EYR00_06920 or laca:LAC1533_2269 or spat:A0O21_05415 or csr:Cspa_c10510 or erm:EYR00_12035 or erm:EYR00_11150 or erm:EYR00_01930 or erm:EYR00_01990 or erm:EYR00_10095 or erm:EYR00_10105 or cia:BEN51_10300 or caer:CSV91_07785 or erm:EYR00_01420 or aarg:Aargi30884_19660 or aarg:Aargi30884_17620 or erb:A4V01_09030 or sgoe:A8O29_006330 or erm:EYR00_13655 or sof:NCTC11214_02786 or erm:EYR00_01400

2. R08125 (rxn15724_c), EC 3.5.-.-
   Fructoselysine 6-phosphate + H2O <=> D-Lysine + beta-D-Glucose 6-phosphate  (cytosol)
   Genes: bacq:DOE78_04960

3. Cyanoglycoside glucohydrolase (rxn32425_c), EC 3.2.1.21
   Cyanoglycoside + H2O <=> Cyanohydrin + D-Glucose  (cytosol)
   Genes: erm:EYR00_12375 or noa:BKM31_32915

4. B-Galactosidase (rxn29965_c), EC 3.2.1.108, 3.2.1.23
   Galactose + D-Glucose => LACT + H2O  (cytosol)
   Genes: cchv:BTM20_11375 or bhan:CGC63_00050

5. NADH:(quinone-acceptor) oxidoreductase (rxn06429_c), EC 1.6.5.2
   Vitamin K + NADH + H+ <=> Reduced Vitamin K + NAD  (cytosol)
   Genes: bde:BDP_1700 or bast:BAST_0973 or spat:A0O21_05320 or bbi:BBIF_1053

6. Pled (rxn26310_c), EC 2.7.7.65
   2 GTP <=> cdiGMP + 2 PPi + 2 H+  (cytosol)
   Genes: gtl:EP073_00665 or clj:CLJU_c28290 or gca:Galf_1641 or ppsc:EHS13_33865 or apai:APAC_1791 or rbe:RBE_0973 or hdi:HDIA_2469 or mmet:MCMEM_0128 or wsu:WS0344 or mfz:AOB57_012800 or amyt:AMYT_2173 or dma:DMR_30510 or tjr:TherJR_1765 or mev:Metev_1159 or ppsc:EHS13_20670 or chro:CXB49_13595 or dov:DSCO28_27300 or psuu:Psuf_074940 or mls:MSLAZ_1145 or cmed:FE773_06815 or abu:Abu_0472 or mzi:HWN40_06070 or mnr:ACZ75_08455 or hbc:AEM38_08085 or mpz:Marpi_0688 or psor:RSJ16_12410 or cad:Curi_c28900 or mej:Q7A_2505 or mpz:Marpi_2023 or pser:ABRG53_2373 or kst:KSMBR1_1896 or sua:Saut_1873

7. Phosphodiesterase (Misleading) (rxn26073_c), EC 3.1.4.52
   H2O + cdiGMP <=> 5'-Phosphoguanylyl(3'->5')guanosine + H+  (cytosol)
   Genes: vqi:CCZ37_04540 or ksc:CD178_02739 or gxy:GLX_04210 or lew:DAI21_21145 or vmi:AL543_17565

8. 3'(2'),5'-BISPHOSPHATE-NUCLEOTIDASE-RXN (rxn32810_c), EC 3.1.3.7
   Adenosine 3-5-bisphosphate + H2O => Phosphate + AMP  (cytosol)
   Genes: erm:EYR00_07235 or emi:Emin_0675 or euc:EC1_19400 or dal:Dalk_2742

9. ATP:adenylylsulfate 3'-phosphotransferase (rxn03372_c), EC 2.7.1.25
   Adenylylselenate + ATP <=> 3'-Phosphoadenylylselenate + ADP + H+  (cytosol)
   Genes: brk:CWS35_01960 or ctyk:CTK_C12920 or ipo:Ilyop_2848 or brq:CIT40_27720 or nde:NIDE0411 or siw:GH266_22315

10. precorrin-6Y C5,15-methyltransferase (decarboxylating) (rxn04051_c), EC 2.1.1.132
   2 S-Adenosyl-L-methionine + Cobalt-precorrin 6B <=> Cobalt-precorrin 8 + 2 S-Adenosyl-homocysteine + CO2 + H+  (cytosol)
   Genes: mja:MJ_0391

11. N-Acetylmuramoyl-Ala amidohydrolase (rxn02875_c), EC 3.5.1.28
   N-Acetylmuramoyl-Ala + H2O <=> N-Acetyl-D-muramoate + L-Alanine  (cytosol)
   Genes: scp:HMPREF0833_11374 or erm:EYR00_00685 or adg:Adeg_1626 or bcl:ABC1351 or lpar:FAM21731_01288 or roc:HF520_02550 or erm:EYR00_12785 or bpro:PMF13cell1_04454 or lys:LBYS11_15145 or sgo:SGO_2013 or erm:EYR00_13410 or micg:GJV80_20440 or bcy:Bcer98_3449 or cbei:LF65_02596 or cah:CAETHG_1654 or cbol:CGC65_22710

12. Protein biosynthesis (protein_rxn)
   0.5 L-Alanine + 0.25 L-Arginine + 0.5 L-Asparagine + 0.5 L-Aspartate + 0.05 L-Cysteine + 0.25 L-Glutamine + 0.5 L-Glutamate + 0.5 Glycine + 0.05 L-Histidine + 0.5 L-Isoleucine + 0.5 L-Leucine + 0.5 L-Lysine + 0.25 L-Methionine + 0.5 L-Phenylalanine + 0.25 L-Proline + 0.5 L-Serine + 0.5 L-Threonine + 0.05 L-Tryptophan + 0.25 L-Tyrosine + 0.5 L-Valine + H2O + 20 ATP => Protein biosynthesis + 20 ADP + 20 Phosphate  (cytosol)

13. Biomass Reaction (biomass_GmNeg)
   0.4 Protein biosynthesis + 0.15 RNA transcription + 0.05 DNA replication + 0.05 Lipid + 0.2 Cofactor Pool + 20 H2O + 20 ATP => Biomass + 20 ADP + 20 Phosphate  (cytosol)

14. tRNA-guanine:queuine tRNA-ribosyltransferase (rxn06485_c), EC 2.4.2.29
   Base Q + tRNA guanine <=> tRNA queuine + Guanine  (cytosol)
   Genes: erm:EYR00_13565 or psf:PSE_3210

15. 2-dehydro-L-idonate:NADP+ 5-oxidoreductase (rxn15833_c), EC 1.1.1.274
   2-Dehydro-D-galactonate + NADP <=> 2,5-diketo-D-gluconate + NADPH + H+  (cytosol)
   Genes: sdp:NCTC12225_01384 or lor:AYI71_08450 or mmil:sm9_1609 or ain:Acin_1054 or mgg:MPLG2_0021 or roc:HF520_01410 or erm:EYR00_02935 or kra:Krad_4349 or acq:AM609_02405

16. Se-Adenosylselenohomocysteine hydrolase (rxn03378_c), EC 3.3.1.1
   Se-Adenosylselenohomocysteine + H2O <=> Selenohomocysteine + Adenosine  (cytosol)
   Genes: stl:stu0293

17. dTDPglucose 4-epimerase (rxn32605_c), EC 5.1.3.2
   dTDPglucose <=> dTDP-galactose  (cytosol)
   Genes: erm:EYR00_05075 or erm:EYR00_12315

18. CTP:tRNA cytidylyltransferase (rxn16221_c), EC 2.7.7.72
   tRNA with a 3' cytidine + CTP <=> tRNA with a 3' CC + PPi + H+  (cytosol)
   Genes: erm:EYR00_00700 or dak:DaAHT2_2074

19. ATP:tRNA adenylyltransferase (rxn16223_c), EC 2.7.7.72
   tRNA with a 3' CC + ATP <=> tRNA with a 3' CCA end + PPi + H+  (cytosol)
   Genes: erm:EYR00_00700 or dak:DaAHT2_2074

20. 4-(phosphonooxy)threonine:NAD oxidoreductase (rxn11663_c), EC 1.1.1.262
   NAD + 4-(Phosphonooxy)-threonine => NADH + CO2 + 3-Amino-2-oxopropyl phosphate  (cytosol)
   Genes: rhj:HZY79_12550

21. (S)-2-Aceto-2-hydroxybutanoate pyruvate-lyase (carboxylating) (rxn31792_c), EC 2.2.1.6
   2-Oxobutyrate + 2-Hydroxyethyl-ThPP <=> 2-Aceto-2-hydroxybutanoate + TPP  (cytosol)
   Genes: erm:EYR00_14205 or erm:EYR00_14235

22. (S)-2-Acetolactate pyruvate-lyase (carboxylating) (rxn34626_c), EC 2.2.1.6
   2-Hydroxyethyl-ThPP + Pyruvate <=> TPP + (2S)-2-hydroxy-2-methyl-3-oxobutanoate  (cytosol)
   Genes: erm:EYR00_14205 or erm:EYR00_14235

23. 2-Acetolactate pyruvate-lyase (carboxylating) (rxn33391_c), EC 2.2.1.6
   Pyruvate + 2-Hydroxyethyl-ThPP <=> TPP + ALCTT  (cytosol)
   Genes: erm:EYR00_14205 or erm:EYR00_14235

24. Monocarboxylic acid amide amidohydrolase (rxn06522_c), EC 3.5.1.4
   Monocarboxylic acid amide + H2O <=> Carboxylic acid + NH3  (cytosol)
   Genes: lagg:B0E33_10030

25. Alpha-Amylase, Amy3, Putative / 1,4-Alpha-D-Glucan Glucanohydrolase, Putative (rxn31228_c), EC 3.2.1.1
   Starch <=> Dextrin  (cytosol)
   Genes: ebm:SG0102_20010

26. ferreirin:NADP+ oxidoreductase (rxn04418_c), EC 1.3.1.45
   Dehydroferreirin + NADPH + 2 H+ <=> Ferreirin + NADP  (cytosol)
   Genes: pana:BBH88_08275

27. UDP-glucose:ditrans,octacis-undecaprenyl-phosphate glucose phosphotransferase (rxn16485_c), EC 2.7.8.31
   (2Z,6Z,10Z,14Z,18Z,22Z,26Z,30Z,34E,38E)-3,7,11,15,19,23,27,31,35,39,43-undecamethyltetratetraconta-2,6,10,14,18,22,26,30,34,38,42-undecaen-1-yl phosphate + UDP-glucose <=> alpha-D-Glucopyranosyl-diphospho-ditrans,octacis-undecaprenol + UMP  (cytosol)
   Genes: psu:Psesu_2996 or pbor:BSF38_00473

28. Acylphosphatase (rxn34191_c), EC 3.6.1.7
   H2O + 1,3-Bisphospho-D-glycerate => Phosphate + H+ + 3-Phosphoglycerate  (cytosol)
   Genes: apr:Apre_0986

29. Glycodeoxycholate amidohydrolase (rxn03094_c), EC 3.5.1.24
   Glycodeoxycholate + H2O <=> Deoxycholate + Glycine  (cytosol)
   Genes: cmiu:B1H56_09150

30. Taurodeoxycholate amidohydrolase (rxn03095_c), EC 3.5.1.24
   Taurodeoxycholate + H2O <=> Taurine + Deoxycholate  (cytosol)
   Genes: cmiu:B1H56_09150

31. [enzyme]-S-sulfanylcysteine:tRNA-uridine sulfurtransferase(ATP-hydrolysing) (rxn14132_c), EC 2.8.1.4
   tRNA uridine + C15812 + ATP <=> tRNA containing s2U + C15811 + PPi + AMP  (cytosol)
   Genes: erm:EYR00_06780

32. ATP:N-acetyl-D-glucosamine 1-phosphotransferase (rxn15882_c), EC 2.7.1.162
   ATP + N-Acetyl-beta-D-glucosamine <=> 2-acetamido-2-deoxy-1-O-phosphonato-alpha-D-glucopyranose + ADP + H+  (cytosol)
   Genes: mro:MROS_1678 or sme:SMc02757

33. Atp:L-Selenomethione S-Adenosyltransferase (rxn03264_c), EC 2.5.1.6
   H2O + ATP + Selenomethionine <=> Se-Adenosylselenomethionine + Phosphate + PPi + H+  (cytosol)
   Genes: erm:EYR00_06580

34. Purine-Nucleoside:Phosphate Ribosyltransferase (rxn01684_c), EC 2.4.2.1
   Purine + Ribose 1-phosphate => Nebularine + Phosphate  (cytosol)
   Genes: erm:EYR00_12345

35. Udp-N-Acetyl-D-Galactosamine:D-Glucuronyl-N-Acetyl-1,3-Beta-D-Galactosaminylproteoglycan Beta-1,4-N-Acetylgalactosaminyltransferase (rxn06741_c), EC 2.4.1.175
   D-Glucuronyl-N-acetyl-1,3-beta-D-galactosaminylproteoglycan + UDP-N-acetyl-D-galactosamine <=> N-Acetyl-beta-D-galactosaminyl-1,4-beta-D-glucuronyl-N-acetyl-1,3- beta-D-galactosaminylproteoglycan + UDP  (cytosol)
   Genes: this:HZT40_01820

36. Melibiose Galactohydrolase (Glc-A) (rxn34775_c)
   H2O + Melibiose <=> Galactose + ALPHA-D-GLUCOSE  (cytosol)
   Genes: erm:EYR00_05160

37. Dihydrolipoamide Dehydrogenase (rxn38078_c), EC 1.8.1.4
   Dihydrolipoamide + NAD <=> Lipoamide + NADH + H+  (cytosol)
   Genes: gfl:GRFL_0226

38. 3-Methyl-2-Oxobutanoate:Lipoamide Oxidoreductase(Decarboxylating And Acceptor-2-Methylpropanoylating) (rxn30541_c), EC 1.2.4.4
   H+ + 3-Methyl-2-oxobutanoate + Lipoamide => S-(2-Methylpropionyl)-dihydrolipoamide + CO2  (cytosol)
   Genes: vbs:EGM51_15505

39. 2-oxoisovalerate dehydrogenase, putative / 3-methyl-2-oxobutanoate dehydrogenase, putative / branched-chain alpha-keto acid dehydrogenase E1 alpha subunit, putative (rxn31250_c), EC 1.2.4.4
   2-Oxo-3-methylvalerate + H+ + Lipoamide <=> S-(2-Methylbutanoyl)-dihydrolipoamide + CO2  (cytosol)
   Genes: vbs:EGM51_15505

40. Udp-Glucose:1,2-Diacyl-3-O-(Alpha-D-Glucopyranosyl)-Sn-Glycerol (1->2) Glucosyltransferase (rxn06869_c), EC 2.4.1.208
   1,2-Diacyl-3-O-(alpha-D-glucopyranosyl)-sn-glycerol + UDP-glucose <=> Glcalpha1->2Glcalpha1->3acyl2Gro + UDP  (cytosol)
   Genes: erm:EYR00_06420

41. Fructokinase (rxn33497_c), EC 2.7.1.1, 2.7.1.4
   ATP + D-Fructose <=> ADP + H+ + D-fructose-6-phosphate  (cytosol)
   Genes: erm:EYR00_03995

42. Nicotinate Nucleotide Pyrophosphate Phosphoribosyltransferase Carboxylating (rxn31437_c)
   H+ + 5 PRPP + 3 Quinolinate => 13 CO + 6 PPi + 3 Nicotinate ribonucleotide  (cytosol)
   Genes: cpas:Clopa_0299

43. Histidinol dehydrogenase (rxn28381_c), EC 1.1.1.23
   H2O + 2 NAD + L-Histidinol <=> 2 NADH + 3 H+ + L-Histidine  (cytosol)
   Genes: erm:EYR00_09050

44. Aconitate Hydratase, Glyoxysome (rxn35518_c), EC 4.2.1.3
   Citrate <=> Isocitrate  (cytosol)
   Genes: erm:EYR00_01950

45. Udp Glucose Nad 6 Oxidoreductase (rxn31394_c)
   H2O + NAD + UDP-glucose => NADH + 4 H+ + UDPglucuronate  (cytosol)
   Genes: cct:CC1_04400

46. Alpha-D-Glucuronate:N-Acetyl-Beta-D-Galactosaminyl-(1->4)-Beta-D-Glucuronosyl-Proteoglycan 3-Beta-Glucuronosyltransferase (rxn07241_c), EC 2.4.1.226
   N-Acetyl-beta-D-galactosaminyl-(1->4)-beta-D- glucuronosylproteoglycan + UDPglucuronate <=> beta-D-Glucuronosyl-(1->3)-N-acetyl-beta-D-galactosaminyl-(1->4)- beta-D-glucuronosylproteoglycan + UDP  (cytosol)
   Genes: this:HZT40_01820

47. DNA replication (dna_rxn)
   dATP + 0.5 dCTP + TTP + 0.5 dGTP + 4 ATP + H2O => DNA replication + 4 ADP + 4 Phosphate + PPi  (cytosol)

48. protoporphyrinogen oxidase anaerobic (rxn13893_c)
   ProtoporphyrinogenIX <=> 6 H+ + Protoporphyrin  (cytosol)

49. Protoporphyrinogen oxidase (rxn28460_c), EC 1.3.3.4
   3 O2 + 6 H+ + ProtoporphyrinogenIX <=> 6 H2O + Protoporphyrin  (cytosol)

50. myristoyl-UDP-glucosyltransferase (monoglucosyl) (rxn10281_c)
   1,2-Diacyl-sn-glycerol ditetradecanoyl + UDP-glucose <=> UDP + Monoglucosyl-1,2 dimyristoylglycerol  (cytosol)

51. Lipid composition (lipid_rxn)
   0.005 Phosphatidylglycerophosphate dihexadecanoyl + 0.005 Phosphatidylglycerol dioctadecanoyl + 0.005 Diglucosyl-1,2 dipalmitoylglycerol + 0.005 Diglucosyl-1,2 dimyristoylglycerol + 0.005 Monoglucosyl-1,2 dipalmitoylglycerol + 0.005 Monoglucosyl-1,2 dimyristoylglycerol + 0.005 Phosphatidylglycerophosphate ditetradecanoyl => Lipid  (cytosol)

52. myristoyl-UDP-glucosyltransferase (diglucosyl) (rxn10272_c)
   UDP-glucose + Monoglucosyl-1,2 dimyristoylglycerol <=> UDP + Diglucosyl-1,2 dimyristoylglycerol  (cytosol)

53. RNA transcription (rna_rxn)
   0.5 CTP + 0.5 UTP + 2 ATP + 0.5 GTP + H2O => RNA transcription + 2 ADP + 2 Phosphate + PPi  (cytosol)

54. diacylglycerol kinase (n-C14:0) (rxn08295_c), EC 2.7.1.107
   ATP + 1,2-Diacyl-sn-glycerol ditetradecanoyl <=> 1,2-ditetradecanoyl-sn-glycerol 3-phosphate + ADP  (cytosol)

55. 1-tetradecanoyl-sn-glycerol 3-phosphate O-acyltransferase (n-C14:0) (rxn08084_c), EC 2.3.1.51
   1-tetradecanoyl-sn-glycerol 3-phosphate + H+ + Myristoyl-ACP <=> 1,2-ditetradecanoyl-sn-glycerol 3-phosphate + ACP  (cytosol)

56. glycerol-3-phosphate acyltransferase (C14:0) (rxn08547_c), EC 2.3.1.15
   Glycerol-3-phosphate + Myristoyl-ACP <=> ACP + 1-tetradecanoyl-sn-glycerol 3-phosphate  (cytosol)

57. CDP-diacylglycerol synthetase (n-C14:0) (rxn08307_c), EC 2.7.7.41
   CTP + 1,2-ditetradecanoyl-sn-glycerol 3-phosphate <=> PPi + H+ + CDP-1,2-ditetradecanoylglycerol  (cytosol)

58. Phosphatidylglycerol synthase (n-C14:0) (rxn09109_c), EC 2.7.8.5
   CDP-1,2-ditetradecanoylglycerol + Glycerol-3-phosphate <=> Phosphatidylglycerophosphate ditetradecanoyl + CMP  (cytosol)

59. Hydrogen selenide:NADP+ oxidoreductase (rxn06418_c), EC 1.8.1.2
   3 H2O + 3 NADPH + Selenide <=> 3 NADP + 10 H+ + Selenite  (cytosol)

60. diacylglycerol kinase (n-C16:0) (rxn34879_c), EC 2.7.1.107
   1,2-Diacyl-sn-glycerol dihexadecanoyl + ATP <=> ADP + 1,2-dihexadecanoyl-sn-glycerol 3-phosphate  (cytosol)

61. CDP-diacylglycerol synthetase (n-C16:0) (rxn08309_c), EC 2.7.7.41
   1,2-dihexadecanoyl-sn-glycerol 3-phosphate + CTP <=> CDP-1,2-dihexadecanoylglycerol + PPi + H+  (cytosol)

62. Phosphatidylglycerol synthase (n-C16:0) (rxn09111_c), EC 2.7.8.5
   Glycerol-3-phosphate + CDP-1,2-dihexadecanoylglycerol <=> CMP + Phosphatidylglycerophosphate dihexadecanoyl  (cytosol)

63. Phospholipase A1 (phosphatidate, n-C16:0) (periplasm) (rxn09126_c), EC 3.1.1.32
   H2O + 1,2-dihexadecanoyl-sn-glycerol 3-phosphate <=> H+ + Palmitate + 2-hexadecanoyl-sn-glycerol 3-phosphate  (cytosol)

64. Lysophospholipase L2 (2-acylglycerophosphotidate, n-C16:0) (rxn08820_c), EC 3.1.1.5
   2-hexadecanoyl-sn-glycerol 3-phosphate + H2O <=> 2 H+ + Glycerol-3-phosphate + Palmitate  (cytosol)

65. Lysophospholipase L1 (2-acylglycerophosphotidate, n-C18:0) (periplasm) (rxn08801_c), EC 3.1.1.5
   H2O + 1-octadecanoyl-sn-glycerol 3-phosphate <=> H+ + Glycerol-3-phosphate + ocdca  (cytosol)

66. Phospholipase A2 (phosphatidate, n-C18:0) (periplasm) (rxn09149_c), EC 3.1.1.4
   1,2-dioctadecanoyl-sn-glycerol 3-phosphate + H2O <=> ocdca + 1-octadecanoyl-sn-glycerol 3-phosphate + 2 H+  (cytosol)

67. Fatty acid oxidation (octadecanoate:ubiquinone) (rxn13699_c)
   8 H2O + ATP + 8 NAD + 9 CoA + ocdca + 8 Ubiquinone-8 <=> 8 Ubiquinol-8 + 8 NADH + PPi + AMP + 9 Acetyl-CoA + 9 H+  (cytosol)

68. acetyl-CoA:phosphinothricin N-acetyltransferase (rxn15875_c), EC 2.3.1.183
   L-2-Amino-4-(hydroxymethylphosphinyl)butanoate + Acetyl-CoA <=> N-Acetylphinothricin + CoA + H+  (cytosol)
   Genes: ag:CAA35093

69. Acetyl-Coa Carboxylase (Biotin-Dependent) (rxn34705_c), EC 6.4.1.2
   Acetyl-CoA + Carboxybiotin-carboxyl-carrier protein <=> Malonyl-CoA + Holo-[carboxylase]  (cytosol)
   Genes: erm:EYR00_02455 or erm:EYR00_02450

70. biotin carboxylase (rxn34708_c), EC 6.3.4.14
   ATP + H2CO3 + Holo-[carboxylase] <=> Carboxybiotin-carboxyl-carrier protein + ADP + Phosphate + H+  (cytosol)
   Genes: erm:EYR00_02445

71. Cofactor Pool (cofactor_rxn)
   0.005 ABEE + 0.005 Na+ + 0.005 Ca2+ + 0.005 K+ + 0.005 BIOT + 0.005 PAN + 0.005 Pyridoxol + 0.005 Folate + 0.005 Nicotinamide + 0.005 Riboflavin + 0.005 Thiamin + 0.005 Co2+ + 0.005 Mn2+ + 0.005 Mg + 0.005 Fe2+ + 0.005 Cl- + 0.005 Acetyl-CoA + 0.0005 CoA + 0.0005 FAD + 0.005 NAD + 0.005 NADH + 0.005 NADP + 0.005 NADPH + 0.005 ATP + 0.005 ADP + 0.5 Phosphate + 0.005 PPi + 0.005 GTP + 0.005 GDP => Cofactor Pool  (cytosol)

72. Fatty acid oxidation (hexadecanoate:ubiquinone) (rxn13698_c)
   7 H2O + ATP + 7 NAD + 8 CoA + Palmitate + 7 Ubiquinone-8 <=> 7 NADH + PPi + AMP + 8 Acetyl-CoA + 8 H+ + 7 Ubiquinol-8  (cytosol)

73. para-aminobenzoate synthetase component II (rxn11258_c)
   L-Glutamine + Chorismate => Pyruvate + L-Glutamate + H+ + ABEE  (cytosol)

74. Hydrogen Sulfide Nadp Oxidoreductase (rxn31408_c)
   3 H2O + NADP + H2S <=> NADPH + 5 H+ + Sulfite  (cytosol)

75. O3-Acetyl-L-serine acetate-lyase (adding hydrogen sulfide) (rxn33241_c), EC 2.5.1.47, 2.5.1.49
   H2S2O3 + O-Acetyl-L-serine + trdrd <=> Acetate + H+ + Sulfite + L-Cysteine + trdox  (cytosol)
   Genes: cpy:Cphy_0011 or pfla:Pflav_073950 or esr:ES1_26260

76. 2'-Deoxyribonucleoside Triphosphate:Oxydized-Thioredoxin 2'-Oxidoreductase (rxn06648_c), EC 1.17.4.2
   2'-Deoxyribonucleoside triphosphate + H2O + trdox <=> Ribonucleoside triphosphate + trdrd  (cytosol)
   Genes: aoe:Clos_0452

77. Sodium Pump (rxn18910_c), EC 3.6.3.9, 7.2.2.l
   H2O [extracellular] + ATP [cytosol] + 2 K+ [extracellular] + 3 Na+ [extracellular] <=> ADP [cytosol] + Phosphate [cytosol] + H+ [cytosol] + 2 K+ [cytosol] + 3 Na+ [cytosol]

78. palmitoyl-UDP-glucosyltransferase (monoglucosyl) (rxn10280_c)
   UDP-glucose + 1,2-Diacyl-sn-glycerol dihexadecanoyl <=> UDP + Monoglucosyl-1,2 dipalmitoylglycerol  (cytosol)

79. palmitoyl-UDP-glucosyltransferase (diglucosyl) (rxn10271_c)
   UDP-glucose + Monoglucosyl-1,2 dipalmitoylglycerol <=> UDP + Diglucosyl-1,2 dipalmitoylglycerol  (cytosol)

80. rxn41598_c, EC 1.18.6.2
   40 H2O + 40 ATP + N2 + 12 Reduced-ferredoxins <=> 40 ADP + 40 Phosphate + 2 NH3 + 26 H+ + 3 H2 + 12 Oxidized-ferredoxins  (cytosol)

81. cardiolipin synthase (periplasmic, n-C18:0) (rxn08231_c)
   2 Phosphatidylglycerol dioctadecanoyl <=> cardiolipin tetraoctadecanoyl + Glycerol  (cytosol)

82. cardiolipin hydrolase (periplasm, n-C18:0) (rxn08224_c)
   cardiolipin tetraoctadecanoyl + H2O <=> 1,2-dioctadecanoyl-sn-glycerol 3-phosphate + Phosphatidylglycerol dioctadecanoyl  (cytosol)